Riboflavin biosynthesis in Trifolium subterraneum

Class: Cofactor biosynthesis. Proteins placed by automatic annotation (unreviewed entries).

Sub-pathway: 5-amino-6-(D-ribitylamino)uracil from GTP
Step 1 of 4: GTP cyclohydrolase II (EC 3.5.4.25). Genes: TSUD_388940 (A0A2Z6LX73), TSUD_107940 (A0A2Z6MAZ1), TSUD_65850 (A0A2Z6N3G9)
  GTP + 4 H2O = 2,5-diamino-6-hydroxy-4-(5-phosphoribosylamino)-pyrimidine + formate + 2 phosphate + 3 H(+) [RHEA:23704]
Step 3 of 4. Genes: TSUD_158180 (A0A2Z6N858)
  5-amino-6-(5-phospho-D-ribosylamino)uracil + H2O = 5,6-diaminouracil + D-ribose 5-phosphate [RHEA:55020]
  2,5-diamino-6-hydroxy-4-(5-phosphoribosylamino)-pyrimidine + H2O = 2,5,6-triamino-4-hydroxypyrimidine + D-ribose 5-phosphate [RHEA:23436]

Sub-pathway: riboflavin from 2-hydroxy-3-oxobutyl phosphate and 5-amino-6-(D-ribitylamino)uracil
Step 1 of 2: 6,7-dimethyl-8-ribityllumazine synthase (EC 2.5.1.78). Genes: TSUD_66760 (A0A2Z6NQL9)
  (2S)-2-hydroxy-3-oxobutyl phosphate + 5-amino-6-(D-ribitylamino)uracil = 6,7-dimethyl-8-(1-D-ribityl)lumazine + phosphate + 2 H2O + H(+) [RHEA:26152]

Not placed at a step:
Other members. Genes: TSUD_197440 (A0A2Z6LG68), TSUD_207850 (A0A2Z6MX25)
